# Toluene degradation - Aquabacter sp. L1I39
KEGG pathway aqi00623
Organism: Aquabacter sp. L1I39 (Prokaryotes > Bacteria > Alphaproteobacteria > Aquabacter)
Projected from a reference pathway through KEGG orthologs, so not all of it need apply to this organism.
Class: Metabolism > Xenobiotics biodegradation and metabolism

Reactions:
  4-Methylcatechol => 3-Methyl-cis,cis-hexadienedioate. 4-Methylcatechol + Oxygen <=> 3-Methyl-cis,cis-hexadienedioate (R05299, EC 1.13.11.1). Catalysed by catechol 1,2-dioxygenase: catA (J5J86_05675).
  3-Methyl-cis,cis-hexadienedioate => 4-Methylmuconolactone. 4-Methylmuconolactone <=> 3-Methyl-cis,cis-hexadienedioate (R05300, EC 5.5.1.1). Catalysed by muconate cycloisomerase: J5J86_05680.
  3-Methyl-cis,cis-hexadienedioate <=> 3-Methylmuconolactone (R09229, EC 5.5.1.1). Catalysed by muconate cycloisomerase: J5J86_05680.
  2-Chloro-5-methylmaleylacetate => 5-Methylmaleylacetate. 2-Chloro-5-methylmaleylacetate + NADH + H+ <=> 5-Methylmaleylacetate + NAD+ + Hydrochloric acid (R09223, EC 1.3.1.32). Catalysed by maleylacetate reductase: J5J86_10270.
  5-Methylmaleylacetate => 2-Methyl-3-oxoadipate. 5-Methylmaleylacetate + NADH + H+ <=> 2-Methyl-3-oxoadipate + NAD+ (R09224, EC 1.3.1.32). Catalysed by maleylacetate reductase: J5J86_10270.
